Type II secretion/Type IV pili in Hyphobacterium CCMP332

Genome GCF_014323565.1 (Alphaproteobacteria); 10 of 27 orthologous groups present.

- GspC, Type II secretion system/type IV pili GspC/PulC/PilP protein, contains PDZ domain (COG3031): HXX25_RS09275 (WP_187165643.1, 265 aa)
- GspD, Type II/type III secretion systems/type IV pilus secretin GspD/PulD/PilQ/YscC/InvG/EscC/HrcC,GspD/ SctC family (COG1450): HXX25_RS09270 (WP_187165642.1, 645 aa), HXX25_RS09375 (WP_187165663.1, 680 aa)
- GspE, Type II secretion system/type IV pilus assembly ATPase GspE/PulE/PilB (COG2804): HXX25_RS09265 (WP_187165641.1, 496 aa), HXX25_RS09395 (WP_187165667.1, 539 aa)
- GspF, Type II secretion system/type IV pilus membrane platform protein GspF/PulF/PilC (COG1459): HXX25_RS09260 (WP_187165640.1, 408 aa), HXX25_RS09400 (WP_187165668.1, 398 aa)
- GspN, Type II secretion system protein GspN/PulN (COG6001): HXX25_RS09220 (WP_187165632.1, 241 aa)
- GspO, Type II secretion system/type IV prepilin peptidase GspO/PulO/PilD (COG1989): HXX25_RS09380 (WP_187165664.1, 253 aa)
- GspO, Type II secretion system/type IV prepilin peptidase GspO/PulO/PilD (COG2165): HXX25_RS09245 (WP_187165637.1, 120 aa), HXX25_RS09250 (WP_187165638.1, 164 aa), HXX25_RS09255 (WP_187165639.1, 147 aa), HXX25_RS09405 (WP_187165669.1, 133 aa), HXX25_RS09420 (WP_187165672.1, 217 aa)
- PulJ, Type II secretion system protein PulJ/XcpW (COG4795): HXX25_RS09240 (WP_187165636.1, 214 aa)
- PilF, Type IV pilus assembly pilotin PilF, contains TPR repeats (COG3063): HXX25_RS00505 (WP_187166484.1, 615 aa), HXX25_RS03385 (WP_187167112.1, 582 aa), HXX25_RS07890 (WP_187165396.1, 575 aa), HXX25_RS11930 (WP_187166126.1, 556 aa)
- PilV, Type IV pilus minor pilin/pseudopilin PilV (COG4967): HXX25_RS09415 (WP_187165671.1, 113 aa)
Not found in this genome: EpsS (COG6003), FimT (COG4970), GspL (COG4972), GspM (COG3166), GspS (COG6002), ComE (COG4796), PilO (COG3167), FimV (COG3170), PilA (COG4969), PilE (COG4968), PilJ (COG6004), PilT (COG2805), PilW (COG4966), PilX (COG4726), PilY1 (COG3419), PilX2 (COG6006), PilY2 (COG6005)
